Pathway: Ubiquinone and other terpenoid-quinone biosynthesis - Desulfovibrio subterraneus
KEGG pathway dsb00130
Organism: Desulfovibrio subterraneus (Prokaryotes > Bacteria > Thermodesulfobacteriota > Desulfovibrio)
Projected from a reference pathway through KEGG orthologs, so not all of it need apply to this organism.
Class: Metabolism > Metabolism of cofactors and vitamins

Menaquinone biosynthesis, futalosine pathway (module M00930, complete in this genome)
Step 1: Chorismate => 3-[(1-Carboxyvinyl)oxy]benzoate. Chorismate <=> 3-[(1-Carboxyvinyl)oxy]benzoate + H2O (R10666, EC 4.2.1.151). Catalysed by chorismate dehydratase: LN040_06125.
Step 2: 3-[(1-Carboxyvinyl)oxy]benzoate => 6-Amino-6-deoxyfutalosine. S-Adenosyl-L-methionine + 3-[(1-Carboxyvinyl)oxy]benzoate + H2O <=> 6-Amino-6-deoxyfutalosine + L-Methionine + HCO3- (R10667, EC 2.5.1.120). Catalysed by aminodeoxyfutalosine synthase: mqnE (LN040_06135).
Step 3: 6-Amino-6-deoxyfutalosine => Futalosine. 6-Amino-6-deoxyfutalosine + H2O <=> Futalosine + Ammonia (R10695, EC 3.5.4.40). Catalysed by aminodeoxyfutalosine deaminase: LN040_06865.
Step 4: Futalosine => Dehypoxanthine futalosine. Futalosine + H2O <=> Dehypoxanthine futalosine + Hypoxanthine (R08587, EC 3.2.2.26). Catalysed by futalosine hydrolase: mqnB (LN040_11890).
Step 5: Dehypoxanthine futalosine => Cyclic dehypoxanthine futalosine. Dehypoxanthine futalosine + S-Adenosyl-L-methionine <=> Cyclic dehypoxanthine futalosine + 5'-Deoxyadenosine + L-Methionine (R08588, EC 1.21.98.1). Catalysed by cyclic dehypoxanthinyl futalosine synthase: mqnC (LN040_06130).
Step 6: Cyclic dehypoxanthine futalosine => 1,4-Dihydroxy-6-naphthoate. Cyclic dehypoxanthine futalosine <=> 1,4-Dihydroxy-6-naphthoate + Glycerone (R08589, EC 4.1.99.29). Catalysed by 5,8-dihydroxy-2-naphthoate synthase: LN040_06140.

Further reactions
  4-Hydroxybenzoate + all-trans-Polyprenyl diphosphate => 4-Hydroxy-3-polyprenylbenzoate. all-trans-Polyprenyl diphosphate + 4-Hydroxybenzoate <=> 4-Hydroxy-3-polyprenylbenzoate + Diphosphate (R05000, EC 2.5.1.39). Catalysed by 4-hydroxybenzoate polyprenyltransferase: ubiA (LN040_16630).
  2-Methoxy-6-all-trans-polyprenyl-1,4-benzoquinol => 5-Methoxy-2-methyl-3-(all-trans-polyprenyl)benzene-1,4-diol. S-Adenosyl-L-methionine + 2-Methoxy-6-all-trans-polyprenyl-1,4-benzoquinol <=> S-Adenosyl-L-homocysteine + 5-Methoxy-2-methyl-3-(all-trans-polyprenyl)benzene-1,4-diol (R09737, EC 2.1.1.201). Catalysed by demethylmenaquinone methyltransferase / 2-methoxy-6-polyprenyl-1,4-benzoquinol methylase: LN040_11870.
  Demethylmenaquinol => Menaquinol. Demethylmenaquinol + S-Adenosyl-L-methionine <=> Menaquinol + S-Adenosyl-L-homocysteine (R09736, EC 2.1.1.163). Catalysed by demethylmenaquinone methyltransferase / 2-methoxy-6-polyprenyl-1,4-benzoquinol methylase: LN040_11870.
  4-Hydroxy-3-polyprenylbenzoate => 2-Polyprenylphenol. 2-Polyprenylphenol + CO2 <=> 4-Hydroxy-3-polyprenylbenzoate (R04985, EC 4.1.1.98). Catalysed by 4-hydroxy-3-polyprenylbenzoate decarboxylase: LN040_16715; flavin prenyltransferase: LN040_09060.
  2-Polyprenyl-6-methoxy-1,4-benzoquinone + S-Adenosyl-L-methionine <=> 2-Polyprenyl-3-methyl-6-methoxy-1,4-benzoquinone + S-Adenosyl-L-homocysteine (R08774). Catalysed by demethylmenaquinone methyltransferase / 2-methoxy-6-polyprenyl-1,4-benzoquinol methylase: LN040_11870.

Modules complete in this genome
  Menaquinone biosynthesis, futalosine pathway (M00930)
